EMBL GEMs Desulfococcus multivorans DSM 2059: 4 hydroxyphenylacetate catabolism
Organism: Desulfococcus multivorans DSM 2059
5 reactions and 1 gene.
The model file names no subsystems; reactions are grouped by the subsystem or pathway that their identifiers have in BiGG, VMH, KEGG or MetaCyc, so a group may be only a fragment of its pathway.

1. 3 4 dihydroxyphenylacetate 2 3 dioxygenase, EC 1.13.11.15
   O2 + 3-4-Dihydroxyphenylacetate → H+ + 2-Hydroxy-5-carboxymethylmuconate-Semialdehyde  (cytosol)

2. 4 carboxy 2 hydroxymuconate 6 semialdehyde dehydrogenase, EC 1.2.1.60
   H2O + NAD+ + 2-Hydroxy-5-carboxymethylmuconate-Semialdehyde → 2 H+ + NADH + 5-Carboxymethyl-2-hydroxymuconate  (cytosol)

3. 5 carboxy 2 oxohept 3 enedioate decarboxylation
   H+ + 5-Carboxy-2-oxohept-3-enedioate → CO2 + 2-Hydroxyhepta-2-4-dienedioate  (cytosol)
   Genes: WP_020876863.1

4. 2hh24dd hydratase
   H2O + 2-Hydroxyhepta-2-4-dienedioate → 4-Hydroxy-2-ketopimelate  (cytosol)

5. 4h2kpi Lyase, EC 4.1.2.52
   4-Hydroxy-2-ketopimelate → Pyruvate + Succinic semialdehyde  (cytosol)